Biosynthesis of type II polyketide backbone - Streptomyces sp. NL15-2K
KEGG pathway kbu01056
Organism: Streptomyces sp. NL15-2K (Prokaryotes > Bacteria > Actinomycetota > Streptomyces)
Projected from a reference pathway through KEGG orthologs, so not all of it need apply to this organism.
Class: Metabolism > Metabolism of terpenoids and polyketides

[Reactions]
Malonyl-CoA => 3,5,7,9,11,13,15-Heptaoxo-hexadecanoyl-[acp]. 8 Malonyl-CoA + Acyl-carrier protein <=> 3,5,7,9,11,13,15-Heptaoxo-hexadecanoyl-[acp] + 8 CO2 + 8 CoA (R09258, EC 2.3.1.-). Catalysed by minimal PKS ketosynthase (KS/KS alpha): Q4V64_27180; minimal PKS chain-length factor (CLF/KS beta): Q4V64_27185; minimal PKS acyl carrier protein: Q4V64_27205.
3,5,7,9,11,13,15-Heptaoxo-hexadecanoyl-[acp] <=> 7,9,12-Octaketide intermediate 1 (R09259). Catalysed by minimal PKS ketosynthase (KS/KS alpha): Q4V64_27180; minimal PKS chain-length factor (CLF/KS beta): Q4V64_27185; minimal PKS acyl carrier protein: Q4V64_27205.
7,9,12-Octaketide intermediate 1 => 7,9,12-Octaketide intermediate 2. 7,9,12-Octaketide intermediate 1 + NADPH + H+ <=> 7,9,12-Octaketide intermediate 2 + NADP+ (R09262, EC 1.1.1.-). Catalysed by ketoreductase: fabG (Q4V64_27190).
7,9,12-Octaketide intermediate 2 => 7,9,12-Octaketide intermediate 3. 7,9,12-Octaketide intermediate 2 <=> 7,9,12-Octaketide intermediate 3 + 2 H2O (R09265, EC 4.2.1.-). Catalysed by aromatase: Q4V64_27195.
Malonamoyl-[acyl-carrier protein] + Malonyl-CoA => 18-Carbamoyl-3,5,7,9,11,13,15,17-octaoxooctadecanoyl-[acp]. Malonamoyl-[acyl-carrier protein] + 8 Malonyl-CoA <=> 18-Carbamoyl-3,5,7,9,11,13,15,17-octaoxooctadecanoyl-[acp] + 8 CO2 + 8 CoA (R11516, EC 2.3.1.260). Catalysed by minimal PKS ketosynthase (KS/KS alpha): Q4V64_27180; minimal PKS chain-length factor (CLF/KS beta): Q4V64_27185; minimal PKS acyl carrier protein: Q4V64_27205.
18-Carbamoyl-3,5,7,9,11,13,15,17-octaoxooctadecanoyl-[acp] => C-9 Reduced nonaketamide. 18-Carbamoyl-3,5,7,9,11,13,15,17-octaoxooctadecanoyl-[acp] + NADPH + H+ <=> C-9 Reduced nonaketamide + NADP+ (R06642, EC 1.1.1.-). Catalysed by ketoreductase: fabG.
Malonyl-CoA => 3,5,7,9,11,13,15,17,19-Nonaoxo-eicosanoyl-[acp]. 10 Malonyl-CoA + Acyl-carrier protein <=> 3,5,7,9,11,13,15,17,19-Nonaoxo-eicosanoyl-[acp] + 10 CO2 + 10 CoA (R06643, EC 2.3.1.235, 2.3.1.-). Catalysed by minimal PKS ketosynthase (KS/KS alpha): Q4V64_27180; minimal PKS chain-length factor (CLF/KS beta): Q4V64_27185; minimal PKS acyl carrier protein: Q4V64_27205.
7,9,12-Decaketide intermediate 1 => 7,9,12-Decaketide intermediate 2. 7,9,12-Decaketide intermediate 1 + NADPH + H+ <=> 7,9,12-Decaketide intermediate 2 + NADP+ (R09263, EC 1.1.1.-). Catalysed by ketoreductase: fabG.
Acetyl-CoA + Malonyl-CoA => 3,5,7,9,11,13,15-Heptaoxo-hexadecanoyl-[acp]. Acetyl-CoA + 7 Malonyl-CoA + Acyl-carrier protein <=> 3,5,7,9,11,13,15-Heptaoxo-hexadecanoyl-[acp] + 7 CO2 + 7 CoA (R06635, EC 2.3.1.-). Catalysed by minimal PKS ketosynthase (KS/KS alpha): Q4V64_27180; minimal PKS chain-length factor (CLF/KS beta): Q4V64_27185; minimal PKS acyl carrier protein: Q4V64_27205.
Butanoyl-CoA + Malonyl-CoA => 3,5,7,9,11,13,15-Heptaoxo-octadecanoyl-[acp]. Butanoyl-CoA + 7 Malonyl-CoA + Acyl-carrier protein <=> 3,5,7,9,11,13,15-Heptaoxo-octadecanoyl-[acp] + 7 CO2 + 7 CoA (R06637, EC 2.3.1.-). Catalysed by minimal PKS ketosynthase (KS/KS alpha): Q4V64_27180; minimal PKS chain-length factor (CLF/KS beta): Q4V64_27185; minimal PKS acyl carrier protein: Q4V64_27205.
Malonyl-CoA + Propanoyl-CoA => 3,5,7,9,11,13,15,17,19-Nonaoxo-henicosanoyl-[acp]. Propanoyl-CoA + 9 Malonyl-CoA + Acyl-carrier protein <=> 3,5,7,9,11,13,15,17,19-Nonaoxo-henicosanoyl-[acp] + 9 CO2 + 9 CoA (R06644, EC 2.3.1.-). Catalysed by minimal PKS ketosynthase (KS/KS alpha): Q4V64_27180; minimal PKS chain-length factor (CLF/KS beta): Q4V64_27185; minimal PKS acyl carrier protein: Q4V64_27205.
Links 7,9,12-Decaketide intermediate 4 and 7,9,12-Decaketide intermediate 5. 7,9,12-Decaketide intermediate 4 + NADPH + H+ <=> 7,9,12-Decaketide intermediate 5 + NADP+ (R09264, EC 1.1.1.-). Catalysed by ketoreductase: fabG.
Butanoyl-CoA + Malonyl-CoA => 3,5,7,9,11,13,15,17,19-Nonaoxo-docosanoyl-[acp]. Butanoyl-CoA + 9 Malonyl-CoA + Acyl-carrier protein <=> 3,5,7,9,11,13,15,17,19-Nonaoxo-docosanoyl-[acp] + 9 CO2 + 9 CoA (R06645, EC 2.3.1.-). Catalysed by minimal PKS ketosynthase (KS/KS alpha): Q4V64_27180; minimal PKS chain-length factor (CLF/KS beta): Q4V64_27185; minimal PKS acyl carrier protein: Q4V64_27205.

[Modules complete in this genome]
Type II polyketide backbone biosynthesis, acyl-CoA + malonyl-CoA => polyketide (M00778)
